ccrgem Chondrus 1.3: inosine-5'-phosphate biosynthesis I
Organism: Chondrus crispus
4 reactions and 4 genes.

1. IMP 1,2-hydrolase (decyclizing) (IMPCYCLOHYDROLASE-RXN)
   IMP + H2O ⇌ 5-formamido-1-(5-phospho-D-ribosyl)-imidazole-4-carboxamide  (cytosol)
   Genes: CHC_T00009056001_1

2. phosphoribosylaminoimidazolecarboxamide formyltransferase (AICAR transformylase)-IMP cyclohydrolase (inosinicase) (IMP synthetase) (ATIC) (AICARTRANSFORM-RXN)
   5-amino-1-(5-phospho-D-ribosyl)imidazole-4-carboxamide + an N10-formyl-tetrahydrofolate ⇌ 5-formamido-1-(5-phospho-D-ribosyl)-imidazole-4-carboxamide + a tetrahydrofolate  (cytosol)
   Genes: (CHC_T00009056001) or (CHC_T00009056001_1)

3. 1-(5-Phosphoribosyl)-5-amino-4-carboxyimidazole:L-aspartate ligase (SAICARSYN-RXN)
   5-amino-1-(5-phospho-D-ribosyl)imidazole-4-carboxylate + ATP + L-aspartate → H+ + 5'-phosphoribosyl-4-(N-succinocarboxamide)-5-aminoimidazole + ADP + phosphate  (cytosol)
   Genes: CHC_T00009497001_1

4. 1-(5'-Phosphoribosyl)-5-amino-4-(N-succinocarboxamide)-imidazole (AICARSYN-RXN)
   5'-phosphoribosyl-4-(N-succinocarboxamide)-5-aminoimidazole ⇌ 5-amino-1-(5-phospho-D-ribosyl)imidazole-4-carboxamide + fumarate  (cytosol)
   Genes: CHC_T00008097001_1